A KEGG organism pathway
Organism: Kosakonia pseudosacchari (Prokaryotes > Bacteria > Enterobacteria > Kosakonia)
Genes are placed on KEGG's reference pathway by orthology. The organism may not use every step.

## Genes
* cysE (IP581_22455): serine O-acetyltransferase [K00640; EC 2.3.1.30]
* wecA (IP581_00735): UDP-N-acetylglucosamine--undecaprenyl-phosphate N-acetylglucosaminephosphotransferase [K02851; EC 2.7.8.33, 2.7.8.35]
* rffM (IP581_00780): lipopolysaccharide N-acetylmannosaminouronosyltransferase [K02852; EC 2.4.1.180]
* wcaI (IP581_14660): putative colanic acid biosynthesis glycosyltransferase WcaI [K03208]
* wcaJ (IP581_14645): undecaprenyl-phosphate glucose phosphotransferase [K03606; EC 2.7.8.31]
* wcaF (IP581_14680): putative colanic acid biosynthesis acetyltransferase WcaF [K03818; EC 2.3.1.-]
* wcaB (IP581_14700): putative colanic acid biosynthesis acetyltransferase WcaB [K03819; EC 2.3.1.-]
* IP581_00770: TDP-N-acetylfucosamine:lipid II N-acetylfucosaminyltransferase [K12582; EC 2.4.1.325]
* wcaE (IP581_14685): putative colanic acid biosynthesis glycosyltransferase WcaE [K13683; EC 2.4.-.-]
* wcaC (IP581_14695): putative colanic acid biosynthesis glycosyltransferase WcaC [K13684; EC 2.4.-.-]
* wcaL (IP581_14630): colanic acid/amylovoran/stewartan biosynthesis glycosyltransferase WcaL/AmsK/CpsK [K16703; EC 2.4.-.-]
* wcaK (IP581_14635): colanic acid/amylovoran biosynthesis protein WcaK/AmsJ [K16710]
* wcaA (IP581_14705): putative colanic acid biosynthesis glycosyltransferase WcaA [K25875]

This pathway is Exopolysaccharide biosynthesis - Kosakonia pseudosacchari.
KEGG pathway kpse00543
Class: Metabolism > Glycan biosynthesis and metabolism

Extracellular polysaccharides or exopolysaccharides (EPS) are diverse macromolecules synthesized by microorganisms and secreted into the surrounding environment. Major parts of biofilms for bacterial communities are formed by exopolysaccharides, such as colonic acid, alginate, Psl polysaccharide, poly-N-acetyl-glucosamine and vibrio polysaccharide. Other examples of EPSs include amylovoran and stewartan in plant-pathogenic bacteria, as well as industrially used xanthan.
